# Biosynthesis of various plant secondary metabolites - Paludihabitans sp. MB14-C6
KEGG pathway palm00999
Organism: Paludihabitans sp. MB14-C6 (Prokaryotes > Bacteria > Clostridia > Paludihabitans)
Genes are placed on KEGG's reference pathway by orthology. The organism may not use every step.
Class: Metabolism > Biosynthesis of other secondary metabolites

Reactions:
- L-Methionine => S-Adenosyl-L-methionine. Orthophosphate + Diphosphate + S-Adenosyl-L-methionine <=> ATP + L-Methionine + H2O (R00177, EC 2.5.1.6). Catalysed by S-adenosylmethionine synthetase: metK (RBG61_10390).
- cis-beta-D-Glucosyl-2-hydroxycinnamate => cis-2-Hydroxycinnamate. cis-beta-D-Glucosyl-2-hydroxycinnamate + H2O <=> cis-2-Hydroxycinnamate + D-Glucose (R04998, EC 3.2.1.21). Catalysed by beta-glucosidase: RBG61_02260, RBG61_07900, RBG61_13780; beta-glucosidase: RBG61_05030.
